Iron-sulfur cluster biosynthesis in Blautia obeum A2-162

Class: Cofactor biosynthesis. Proteins placed by automatic annotation (unreviewed entries).

Member: cysteine desulfurase (EC 2.8.1.7). Genes: iscS (CK5_07030, D4LX98)
  (sulfur carrier)-H + L-cysteine = (sulfur carrier)-SH + L-alanine [RHEA:43892]
